Organism: Oryza brachyantha
Source: PlantRegMap
Method: promoter scan with the factor's binding motif, no further support

Genes with the motif in their promoter (542):
OB06G26750, OB10G22680, OB04G10830, OB02G12120, OB02G43830, OB10G24010, OB05G17870, OB12G16910, OB04G14440, OB12G25430, OB02G30870, OB10G22640, OB01G41700, OB03G47980, OB03G24030, OB03G30840, OB07G11510, OB11G27850, OB12G15910, OB02G23520, OB08G11510, OB09G25600, OB08G22460, OB04G29680, OB05G35640,
OB12G24540, EPlOBRG00000000677, OB05G29730, OB02G12950, OB04G24810, OB01G36770, OB01G20250, OB09G10650, OB11G20820, OB11G11970, OB02G17960, OB06G23800, OB05G20490, OB01G23560, OB12G11730, OB02G37280, OB03G24250, OB09G19170, OB05G19280, OB04G17640, OB03G41570, OB11G21750, OB02G24730, OB04G13550, OB03G26090,
OB02G25600, OB01G13360, OB10G10190, OB03G11890, OB02G20410, OB04G33650, OB03G39320, OB03G19900, OB01G13330, OB04G32220, OB08G22060, OB11G15480, OB06G35230, OB06G31040, OB10G13690, OB08G16200, OB06G30470, OB03G31320, OB08G20500, OB05G15050, OB02G37240, OB03G27560, OB12G21500, OB06G13460, OB0074G10030,
OB01G45360, OB06G29940, OB05G29090, OB03G16110, OB07G11920, OB11G18410, OB01G48340, OB08G27860, OB03G12190, OB08G16060, OB07G19220, OB02G22450, OB01G50800, OB09G26290, OB02G11520, OB03G30070, OB04G19100, OB06G10270, OB03G44200, OB08G17380, OB09G14020, OB02G37250, OB03G12300, OB09G22010, OB09G16810,
OB03G15880, OB06G32780, OB06G19630, OB01G41710, OB07G11880, OB02G18450, OB02G12170, OB11G11410, OB05G23700, OB03G24960, OB03G20540, OB08G16030, OB04G33390, OB02G20110, OB08G21170, OB12G20500, OB08G26620, OB06G28090, OB01G52360, OB09G10940, OB01G27370, OB03G19400, OB07G11020, EPlOBRG00000000242, OB03G27460,
OB02G30930, OB01G49810, OB04G27520, OB09G22000, OB04G36840, OB05G25680, OB03G37880, OB08G13960, OB03G13700, OB06G35240, OB07G12970, OB06G17180, OB12G18020, OB06G18320, OB09G20340, OB02G19930, OB12G20090, OB04G35930, OB05G13730, EPlOBRG00000000602, OB08G11990, OB05G17410, OB10G19750, OB06G20370, EPlOBRG00000001632,
OB07G25360, OB02G14400, OB0091G10020, OB07G19210, OB12G13860, EPlOBRG00000000907, OB07G27270, OB12G13370, OB03G33190, OB06G33340, OB02G35330, OB09G11680, OB05G12730, OB05G27980, OB09G16540, OB06G10110, OB11G12900, OB11G12980, OB11G25350, OB08G28350, OB12G12830, OB04G34040, OB10G13720, OB06G22810, OB11G27970,
OB06G10660, OB02G21190, OB05G29770, OB05G27970, OB05G28040, OB07G22920, OB01G30480, OB08G30110, OB01G20060, OB03G15720, OB11G13010, OB07G28020, OB02G22260, OB02G12890, OB10G13700, OB02G14510, OB05G33730, OB02G36820, OB07G17960, EPlOBRG00000001746, OB12G26920, OB07G20720, OB05G35030, OB06G23270, OB03G43980,
OB12G20940, OB03G29090, TOP6A, OB11G14800, OB0039G10030, OB06G19140, OB07G29930, OB07G16410, OB02G16620, OB10G10980, OB02G19740, OB07G19500, MLO, OB06G15280, OB07G11420, OB03G43120, EPlOBRG00000000665, OB08G14870, OB04G17060, OB11G24510, OB07G21000, OB07G28250, OB01G26350, OB03G10940, OB12G26410,
OB02G12940, OB01G52230, OB01G16780, OB0044G10160, OB07G30430, OB05G23520, OB10G15620, OB02G31810, OB11G27860, OB02G45270, OB07G10840, OB03G23820, OB05G20210, OB02G19880, OB11G23800, OB04G33310, OB08G28490, OB03G17340, OB03G13400, OB0095G10020, OB05G11150, OB08G14700, OB06G19350, OB0091G10030, OB08G22750,
OB07G22200, OB11G24320, OB08G13320, OB05G34780, OB01G31000, OB01G45470, OB10G10910, OB05G21500, OB01G16560, OB08G15580, OB03G39170, OB08G23890, OB05G20430, OB07G10580, OB02G17350, OB02G37590, OB02G27270, OB07G11900, OB03G35680, OB01G22900, OB03G38090, OB07G21650, OB06G15260, OB01G25610, OB06G28720,
OB05G31140, OB03G22270, OB07G22640, OB04G32730, OB11G23560, OB09G10090, OB08G12180, EPlOBRG00000001671, OB06G24090, OB03G14050, OB05G31700, OB12G22110, OB08G20170, OB12G20930, OB05G26440, OB05G35560, OB02G41500, OB06G28620, OB07G13370, OB01G24740, OB12G15040, OB12G25050, OB07G13700, OB01G13040, OB09G12250,
OB03G37570, OB03G31010, OB01G25670, OB01G39150, OB10G24260, OB09G16960, OB07G31120, OB06G27830, OB09G17730, OB01G29550, OB01G55100, OB01G42850, OB02G41680, OB01G12060, OB08G12760, OB01G23410, OB05G21890, EPlOBRG00000000538, OB05G12480, OB05G22860, OB05G31520, OB09G23760, OB06G21250, OB09G16710, OB12G11740,
OB05G35660, OB06G25660, OB04G36250, OB05G12060, OB01G35500, OB03G46950, OB09G22890, OB04G30090, OB12G18950, OB04G25960, OB12G19280, OB12G25750, OB01G40850, OB08G14990, OB07G26010, OB12G23890, OB03G34640, OB11G26430, EPlOBRG00000000422, OB11G15550, OB09G19780, OB05G32880, OB12G23090, OB09G12340, OB03G16120,
OB09G23770, OB06G12040, OB07G10450, OB01G32070, OB03G41650, OB01G49850, OB03G41410, OB07G10990, OB02G23370, OB02G24210, OB11G19640, OB03G24310, OB01G12870, OB02G32270, OB07G28780, OB05G15930, OB01G46810, OB12G10190, OB08G28210, OB02G26910, OB03G31240, OB03G17190, OB04G34720, OB02G26110, OB01G37750,
OB09G25230, OB01G13950, OB10G21430, OB02G25420, OB07G13140, OB10G17520, OB10G13680, OB02G25270, OB0046G10050, OB04G19330, OB04G17260, OB03G44100, OB05G14000, OB01G28000, OB08G17730, OB01G44640, OB09G26110, OB10G18550, OB12G11940, OB10G17940, OB08G23830, OB01G50280, OB04G24960, OB02G19380, OB05G28600,
OB07G21820, OB05G32230, OB05G19120, OB10G21440, OB07G24950, OB03G27800, OB04G29090, OB03G22240, OB03G22250, OB11G16840, OB04G35180, OB11G17180, OB07G30410, OB09G26840, OB12G24020, OB03G36240, OB02G14780, OB10G12540, OB02G24850, OB05G31150, OB09G26610, EPlOBRG00000001241, OB10G21530, OB03G22650, OB06G13320,
OB04G10150, OB03G44930, OB11G19940, OB08G27990, OB04G10840, OB11G18230, OB10G19760, OB02G16690, OB02G43710, OB02G28150, OB06G11880, OB11G21700, OB04G24650, OB04G27400, EPlOBRG00000001408, OB09G10640, OB06G34100, OB12G23520, OB05G18860, OB0084G10010, OB02G39810, OB01G21490, OB01G38140, OB02G41520, OB01G22970,
OB05G27780, OB02G22860, OB0071G10090, OB05G24010, OB05G13250, OB05G22270, OB01G50330, OB11G15330, OB08G19940, OB09G15300, OB10G10180, OB03G16330, OB08G30600, OB08G23880, OB05G29130, OB03G21920, OB04G27410, OB06G35740, OB08G26040, OB09G21990, OB12G23380, OB03G17080, OB05G32660, OB0255G10020, OB01G26250,
OB12G19170, OB09G20770, OB07G15060, OB03G11340, OB06G34150, OB06G15390, OB01G30950, OB09G27010, OB04G20800, OB03G22860, OB08G17250, OB09G16080, OB05G31690, OB04G12920, OB04G24240, OB12G18600, OB01G19310, OB01G41900, OB12G14250, EPlOBRG00000001684, OB03G34560, OB03G34520, OB03G24640, OB06G14710, OB06G15250,
OB06G21190, OB02G12720, OB01G48720, OB07G17970, OB02G10680, OB03G38990, OB03G38340, OB01G38990, OB09G12130, OB10G15490, OB07G27170, OB08G28190, OB07G30950, OB03G41640, OB03G41360, OB04G28200, OB05G32100, OB05G22340, OB08G23810, OB02G11570, OB10G21630, OB08G27300, OB10G16500, OB12G15680, OB05G33720,
OB03G26550, OB03G35810, EPlOBRG00000000119, OB09G22360, OB05G13680, OB07G15970, OB11G14150, OB01G26280, OB02G36220, OB03G12650, EPlOBRG00000000284, OB01G36470, OB01G30410, OB08G21510, OB08G19750, OB03G14980, OB05G18290

Regulon: OB02G17160 targets
